Organism: endosymbiont of Ridgeia piscesae. Proteins placed by automatic annotation (unreviewed entries).

Sub-pathway: L-tryptophan from chorismate
Step 1 of 5: anthranilate synthase (EC 4.1.3.27). Genes: trpE (Ga0074115_10365, A0A0T5YUD0)
  chorismate + L-glutamine = anthranilate + pyruvate + L-glutamate + H(+) [RHEA:21732]
Step 2 of 5: anthranilate phosphoribosyltransferase (EC 2.4.2.18). Genes: trpD (Ga0074115_10370, A0A0T5YU85)
  N-(5-phospho-beta-D-ribosyl)anthranilate + diphosphate = 5-phospho-alpha-D-ribose 1-diphosphate + anthranilate [RHEA:11768]
Step 3 of 5: phosphoribosylanthranilate isomerase (EC 5.3.1.24). Genes: trpF (Ga0074115_10976, A0A0T5ZA21)
  N-(5-phospho-beta-D-ribosyl)anthranilate = 1-(2-carboxyphenylamino)-1-deoxy-D-ribulose 5-phosphate [RHEA:21540]
Step 4 of 5: indole-3-glycerol-phosphate synthase (EC 4.1.1.48). Genes: trpC (Ga0074115_10373, A0A0T5Z4G2)
  1-(2-carboxyphenylamino)-1-deoxy-D-ribulose 5-phosphate + H(+) = (1S,2R)-1-C-(indol-3-yl)glycerol 3-phosphate + CO2 + H2O [RHEA:23476]
Step 5 of 5: tryptophan synthase (EC 4.2.1.20). Genes: trpB (Ga0074115_106110, A0A0T5YSI3), trpB (Ga0074115_10975, A0A0T5YVZ4), trpA (Ga0074115_10974, A0A0T5ZA96)
  (1S,2R)-1-C-(indol-3-yl)glycerol 3-phosphate + L-serine = D-glyceraldehyde 3-phosphate + L-tryptophan + H2O [RHEA:10532]

Pathway: L-tryptophan biosynthesis (amino-acid biosynthesis) in endosymbiont of Ridgeia piscesae.
